A KEGG organism pathway
Organism: Sinirhodobacter sp. HNIBRBA609 (Prokaryotes > Bacteria > Alphaproteobacteria > Paenirhodobacter)
Derived from the reference map by orthology, which does not show that the pathway is active here.

Reaction sequence 1
(1) 3-Phospho-D-glycerate => 3-Phosphonooxypyruvate. 3-Phospho-D-glycerate + NAD+ <=> 3-Phosphonooxypyruvate + NADH + H+ (R01513, EC 1.1.1.95). Catalysed by D-3-phosphoglycerate dehydrogenase / 2-oxoglutarate reductase: serA (O5O51_13485).
(2) 3-Phosphonooxypyruvate => O-Phospho-L-serine. O-Phospho-L-serine + 2-Oxoglutarate <=> 3-Phosphonooxypyruvate + L-Glutamate (R04173, EC 2.6.1.52). Catalysed by phosphoserine aminotransferase: O5O51_13480.
(3) O-Phospho-L-serine => L-Serine. O-Phospho-L-serine + H2O <=> L-Serine + Orthophosphate (R00582, EC 3.1.3.3). Catalysed by phosphoserine phosphatase: serB (O5O51_13475).

Reaction sequence 2 (genes listed for only part of it)
(1) Glycine => L-Serine. 5,10-Methylenetetrahydrofolate + Glycine + H2O <=> Tetrahydrofolate + L-Serine (R00945, EC 2.1.2.1). Catalysed by glycine hydroxymethyltransferase: O5O51_12370.
(2) L-Serine => Hydroxypyruvate. L-Serine + Glyoxylate <=> Hydroxypyruvate + Glycine (R00588, EC 2.6.1.45). Catalysed by alanine-glyoxylate transaminase / serine-glyoxylate transaminase / serine-pyruvate transaminase: O5O51_01915.
(3) Hydroxypyruvate => D-Glycerate. Reaction R01388. No gene is listed for this step.
(4) D-Glycerate => 2-Phospho-D-glycerate. D-Glycerate + ATP <=> 2-Phospho-D-glycerate + ADP (R08572, EC 2.7.1.165). Catalysed by glycerate 2-kinase: O5O51_03870.
(5) 2-Phospho-D-glycerate <=> Phosphoenolpyruvate. 2-Phospho-D-glycerate <=> Phosphoenolpyruvate + H2O (R00658, EC 4.2.1.11). Catalysed by enolase 1/2/3: eno (O5O51_06990).
(6) Phosphoenolpyruvate => Oxaloacetate. Reaction R00345. No gene is listed for this step.
(7) Oxaloacetate => (S)-Malate. (S)-Malate + NAD+ <=> Oxaloacetate + NADH + H+ (R00342, EC 1.1.1.37). Catalysed by malate dehydrogenase: mdh (O5O51_12665).
(8) (S)-Malate => L-Malyl-CoA. Reaction R01256. No gene is listed for this step.
(9) L-Malyl-CoA => Glyoxylate. L-Malyl-CoA <=> Acetyl-CoA + Glyoxylate (R00473, EC 4.1.3.24). Catalysed by malyl-CoA/(S)-citramalyl-CoA lyase: O5O51_01720.
(10) Glyoxylate => Glycine. Reaction R00588 (O5O51_01915), as in step 2 of reaction sequence 2.

Reaction sequence 3 (genes listed for only part of it)
(1) Formaldehyde => Glycerone. Reaction R01440. No gene is listed for this step.
(2) Glycerone => Glycerone phosphate. Reaction R01011. No gene is listed for this step.
(3) Glycerone phosphate <=> D-Fructose 1,6-bisphosphate. D-Fructose 1,6-bisphosphate <=> Glycerone phosphate + D-Glyceraldehyde 3-phosphate (R01068, EC 4.1.2.13). Catalysed by fructose-bisphosphate aldolase, class I: O5O51_06950; fructose-bisphosphate aldolase, class II: fba (O5O51_05420).
(4) D-Fructose 1,6-bisphosphate => D-Fructose 6-phosphate. D-Fructose 1,6-bisphosphate + H2O <=> D-Fructose 6-phosphate + Orthophosphate (R00762, EC 3.1.3.11). Catalysed by fructose-1,6-bisphosphatase I: O5O51_05395, O5O51_07640; fructose-1,6-bisphosphatase II / sedoheptulose-1,7-bisphosphatase: glpX (O5O51_11975).

Further reactions
- Acetate <=> Acetyl phosphate. ATP + Acetate <=> ADP + Acetyl phosphate (R00315, EC 2.7.2.1). Catalysed by acetate kinase: O5O51_04575.
- Acetyl phosphate <=> Acetyl-CoA. Acetyl-CoA + Orthophosphate <=> CoA + Acetyl phosphate (R00230, EC 2.3.1.8). Catalysed by phosphate acetyltransferase: pta (O5O51_08095).
- Acetate <=> Acetyl-CoA. ATP + Acetate + CoA <=> AMP + Diphosphate + Acetyl-CoA (R00235, EC 6.2.1.1). Catalysed by acetyl-CoA synthetase: acs (O5O51_03810), O5O51_05470.
- (2R)-3-Sulfolactate => 3-Sulfopyruvate. (2R)-3-Sulfolactate + NAD+ <=> 3-Sulfopyruvate + NADH + H+ (R07136, EC 1.1.1.37). Catalysed by malate dehydrogenase: mdh.
- Trimethylamine => 2-(Methylthio)ethanesulfonate. Trimethylamine + Coenzyme M <=> 2-(Methylthio)ethanesulfonate + Dimethylamine (R09124, EC 2.1.1.250). Catalysed by trimethylamine---corrinoid protein Co-methyltransferase: O5O51_06455.
- D-Fructose 6-phosphate => D-Fructose 1,6-bisphosphate. ATP + D-Fructose 6-phosphate <=> ADP + D-Fructose 1,6-bisphosphate (R00756, EC 2.7.1.11). Catalysed by 6-phosphofructokinase 2: O5O51_03230.
- L-Serine => 5,10-Methylenetetrahydromethanopterin. L-Serine + 5,6,7,8-Tetrahydromethanopterin <=> 5,10-Methylenetetrahydromethanopterin + Glycine + H2O (R09099, EC 2.1.2.1). Catalysed by glycine hydroxymethyltransferase: O5O51_12370.
- 2-Phospho-D-glycerate <=> 3-Phospho-D-glycerate (R01518, EC 5.4.2.12). Catalysed by 2,3-bisphosphoglycerate-independent phosphoglycerate mutase: gpmI (O5O51_00005).
- Formate => CO2. Formate + NAD+ <=> H+ + CO2 + NADH (R00519, EC 1.17.1.9). Catalysed by formate dehydrogenase major subunit: fdhF (O5O51_01440); formate dehydrogenase iron-sulfur subunit: O5O51_01445; formate dehydrogenase subunit delta: O5O51_01430; formate dehydrogenase subunit gamma: O5O51_01450.
- Pyruvate => Phosphoenolpyruvate. ATP + Pyruvate + H2O <=> AMP + Phosphoenolpyruvate + Orthophosphate (R00199, EC 2.7.9.2). Catalysed by pyruvate, water dikinase: ppsA (O5O51_05085).
- S-(Hydroxymethyl)glutathione => S-Formylglutathione. S-(Hydroxymethyl)glutathione + NAD+ <=> S-Formylglutathione + NADH + H+ (R06983, EC 1.1.1.284). Catalysed by S-(hydroxymethyl)glutathione dehydrogenase / alcohol dehydrogenase: O5O51_02285.
- S-Formylglutathione => Formate. S-Formylglutathione + H2O <=> Formate + Glutathione (R00527, EC 3.1.2.12). Catalysed by S-formylglutathione hydrolase: fghA (O5O51_13570).

The pathway described above: Methane metabolism - Sinirhodobacter sp. HNIBRBA609
KEGG pathway sinr00680
Class: Metabolism > Energy metabolism

Modules complete in this genome
- Serine biosynthesis, glycerate-3P => serine (M00020)
